Lysine biosynthesis - Pseudomonas hormoni
KEGG pathway phom00300
Organism: Pseudomonas hormoni (Prokaryotes > Bacteria > other Gammaproteobacteria > Pseudomonas)
Projected from a reference pathway through KEGG orthologs, so not all of it need apply to this organism.
Only part of this genome's gene assignments is listed here.
Class: Metabolism > Amino acid metabolism

[Lysine biosynthesis, succinyl-DAP pathway, aspartate => lysine (module M00016, complete in this genome)]
1) L-Aspartate => 4-Phospho-L-aspartate. Reaction R00480.
2) 4-Phospho-L-aspartate => L-Aspartate 4-semialdehyde. L-Aspartate 4-semialdehyde + Orthophosphate + NADP+ <=> 4-Phospho-L-aspartate + NADPH + H+ (R02291, EC 1.2.1.11). Catalysed by aspartate-semialdehyde dehydrogenase: asd (KJF94_06665).
3) L-Aspartate 4-semialdehyde => (2S,4S)-4-Hydroxy-2,3,4,5-tetrahydrodipicolinate. L-Aspartate 4-semialdehyde + Pyruvate <=> (2S,4S)-4-Hydroxy-2,3,4,5-tetrahydrodipicolinate + H2O (R10147, EC 4.3.3.7). Catalysed by 4-hydroxy-tetrahydrodipicolinate synthase: KJF94_03480.
4) (2S,4S)-4-Hydroxy-2,3,4,5-tetrahydrodipicolinate => 2,3,4,5-Tetrahydrodipicolinate. 2,3,4,5-Tetrahydrodipicolinate + NAD+ + H2O <=> (2S,4S)-4-Hydroxy-2,3,4,5-tetrahydrodipicolinate + NADH + H+ (R04198, EC 1.17.1.8). Catalysed by 4-hydroxy-tetrahydrodipicolinate reductase: dapB (KJF94_00375). Alternatively: 2,3,4,5-Tetrahydrodipicolinate + NADP+ + H2O <=> (2S,4S)-4-Hydroxy-2,3,4,5-tetrahydrodipicolinate + NADPH + H+ (R04199, EC 1.17.1.8). Catalysed by 4-hydroxy-tetrahydrodipicolinate reductase: dapB.
5) 2,3,4,5-Tetrahydrodipicolinate => N-Succinyl-2-L-amino-6-oxoheptanedioate. Succinyl-CoA + 2,3,4,5-Tetrahydrodipicolinate + H2O <=> CoA + N-Succinyl-2-L-amino-6-oxoheptanedioate (R04365, EC 2.3.1.117). Catalysed by 2,3,4,5-tetrahydropyridine-2,6-dicarboxylate N-succinyltransferase: dapD (KJF94_02515).
6) N-Succinyl-2-L-amino-6-oxoheptanedioate <=> N-Succinyl-LL-2,6-diaminoheptanedioate. N-Succinyl-LL-2,6-diaminoheptanedioate + 2-Oxoglutarate <=> N-Succinyl-2-L-amino-6-oxoheptanedioate + L-Glutamate (R04475, EC 2.6.1.17). Catalysed by acetylornithine/N-succinyldiaminopimelate aminotransferase: KJF94_24010; N-succinyldiaminopimelate aminotransferase: dapC (KJF94_02545).
7) N-Succinyl-LL-2,6-diaminoheptanedioate => LL-2,6-Diaminoheptanedioate. N-Succinyl-LL-2,6-diaminoheptanedioate + H2O <=> Succinate + LL-2,6-Diaminoheptanedioate (R02734, EC 3.5.1.18). Catalysed by succinyl-diaminopimelate desuccinylase: dapE (KJF94_02490).
8) LL-2,6-Diaminoheptanedioate <=> meso-2,6-Diaminoheptanedioate (R02735, EC 5.1.1.7). Catalysed by diaminopimelate epimerase: KJF94_16930.
9) meso-2,6-Diaminoheptanedioate => L-Lysine. meso-2,6-Diaminoheptanedioate <=> L-Lysine + CO2 (R00451, EC 4.1.1.20). Catalysed by diaminopimelate decarboxylase: lysA (KJF94_25580).

[Further reactions]
meso-2,6-Diaminoheptanedioate => UDP-N-acetylmuramoyl-L-alanyl-gamma-D-glutamyl-meso-2,6-diaminopimelate. ATP + UDP-N-acetylmuramoyl-L-alanyl-D-glutamate + meso-2,6-Diaminoheptanedioate <=> ADP + Orthophosphate + UDP-N-acetylmuramoyl-L-alanyl-gamma-D-glutamyl-meso-2,6-diaminopimelate (R02788, EC 6.3.2.13). Catalysed by UDP-N-acetylmuramoyl-L-alanyl-D-glutamate--2,6-diaminopimelate ligase: KJF94_21370.
UDP-N-acetylmuramoyl-L-alanyl-gamma-D-glutamyl-meso-2,6-diaminopimelate => UDP-N-acetylmuramoyl-L-alanyl-D-glutamyl-6-carboxy-L-lysyl-D-alanyl-D-alanine. ATP + UDP-N-acetylmuramoyl-L-alanyl-gamma-D-glutamyl-meso-2,6-diaminopimelate + D-Alanyl-D-alanine <=> ADP + Orthophosphate + UDP-N-acetylmuramoyl-L-alanyl-D-glutamyl-6-carboxy-L-lysyl-D-alanyl-D-alanine (R04617, EC 6.3.2.10). Catalysed by UDP-N-acetylmuramoyl-tripeptide--D-alanyl-D-alanine ligase: KJF94_21365.

[Modules complete in this genome]
Lysine biosynthesis, succinyl-DAP pathway, aspartate => lysine (M00016)
